EMBL GEMs Spiribacter curvatus UAH SP71: Methylglyoxal Metabolism
Organism: Spiribacter curvatus UAH SP71
5 reactions and 5 genes.
The model file names no subsystems; reactions are grouped by the subsystem or pathway that their identifiers have in BiGG, VMH, KEGG or MetaCyc, so a group may be only a fragment of its pathway.

1. Lacaldehyde reductase (R-propane-1,2-diol forming), EC 1.1.1.77
   H+ + D-Lactaldehyde + NADH ⇌ (R)-Propane-1,2-diol + NAD+  (cytosol)
   Genes: WP_023367045.1

2. Methylglyoxal synthase, EC 4.2.3.3
   Dihydroxyacetone phosphate → Methylglyoxal + Phosphate  (cytosol)
   Genes: none (spontaneous)

3. Aldose reductase (methylglyoxal), EC 1.1.1.-
   H+ + Methylglyoxal + NADPH → Acetol + NADP+  (cytosol)

4. Lactoylglutathione lyase, EC 4.4.1.5
   Reduced glutathione + Methylglyoxal → (R)-S-Lactoylglutathione  (cytosol)
   Genes: WP_023366797.1 or WP_023368170.1

5. Hydroxyacylglutathione hydrolase, EC 3.1.2.6
   H2O + (R)-S-Lactoylglutathione → Reduced glutathione + H+ + D-Lactate  (cytosol)
   Genes: WP_023366164.1 or WP_023367482.1

Genes: WP_023366164.1, WP_023367482.1, WP_023367045.1, WP_023366797.1, WP_023368170.1